L-phenylalanine biosynthesis in Piscinibacter aquaticus

Class: Amino-acid biosynthesis. Proteins placed by automatic annotation (unreviewed entries).

Sub-pathway: phenylpyruvate from prephenate
Step 1 of 1: prephenate dehydratase (EC 4.2.1.51); chorismate mutase (EC 5.4.99.5). Genes: pheA (FSC37_05615, A0A5C6TYQ7)
  prephenate + H(+) = 3-phenylpyruvate + CO2 + H2O [RHEA:21648]
  chorismate = prephenate [RHEA:13897]
